One subsystem of AGORA2 Lachnospiraceae nov ERR171274, a genome-scale metabolic model of Lachnospiraceae nov ERR171274, version 2.01: 6 reactions and 11 genes.
Reactions are grouped by the subsystem they have in other AGORA2 strains.

reaction | equation | compartment | EC | gene rule | PMID
N-acetyl-L,L-diaminopimelate deacetylase | Water + N6-Acetyl-LL-2,6-diaminoheptanedioate ⇌ LL-2,6-Diaminoheptanedioate + Acetate | cytoplasm | 3.5.1.47 | ERR171274.contigs.RAST.CDS.2753 or ERR171274.contigs.RAST.CDS.3452 or ERR171274.contigs.RAST.CDS.3117 or ERR171274.contigs.RAST.CDS.4536 or ERR171274.contigs.RAST.CDS.121 | -
L,L-diaminopimelate aminotransferase | LL-2,6-Diaminoheptanedioate + 2-Oxoglutarate ⇌ L-glutamate + Water + proton + 2,3,4,5-Tetrahydrodipicolinate | cytoplasm | 2.6.1.83 | ERR171274.contigs.RAST.CDS.583 | -
diaminopimelate epimerase | LL-2,6-Diaminoheptanedioate ⇌ meso-2,6-Diaminoheptanedioate | cytoplasm | 5.1.1.7 | ERR171274.contigs.RAST.CDS.1793 or ERR171274.contigs.RAST.CDS.1796 | -
diaminopimelate decarboxylase | meso-2,6-Diaminoheptanedioate + proton → Carbon dioxide + L-lysine | cytoplasm | 4.1.1.20 | ERR171274.contigs.RAST.CDS.1884 or ERR171274.contigs.RAST.CDS.1016 | -
lysine decarboxylase | proton + L-lysine → 1,5-Diaminopentane + Carbon dioxide | cytoplasm | 4.1.1.18 | ERR171274.contigs.RAST.CDS.4599 | -
L-2-Amino-6-oxopimelate conversion to 2,3,4,5-Tetrahydrodipicolinate (spontaneous) | L-2-Amino-6-oxopimelate → Water + proton + 2,3,4,5-Tetrahydrodipicolinate | cytoplasm | - | - | -

Subsystem: Lysine metabolism